# Protein translocation > mitochondrion > inner mitochondrion membrane presequence-dependent insertion system > membrane insertase (Oxa1)

Organism: Chara braunii
Source: MapMan bin assignment (PLAZA 5.0)

Genes assigned to this bin (1):
- CBR_g20997

Identifier: 23.2.5.1
Parent bin: Protein translocation > mitochondrion > inner mitochondrion membrane presequence-dependent insertion system
